Organism: Carpinus fangiana
Source: MapMan bin assignment (PLAZA 5.0)

ATG9-2-18 complex (6):
Cfa006525 Cfa005975 Cfa005974 Cfa001182 Cfa025050 Cfa020764

ATG9-transport factor (2):
Cfa026030, Cfa001271

MapMan bin: Protein homeostasis > autophagy > phagophore expansion > membrane shuttling
Identifier: 19.3.3.5
Parent bin: Protein homeostasis > autophagy > phagophore expansion
Child terms with annotated genes: Protein homeostasis > autophagy > phagophore expansion > membrane shuttling > ATG9-2-18 membrane-recruiting complex (6); Protein homeostasis > autophagy > phagophore expansion > membrane shuttling > ATG9-transport factor (ATG27) (2)
